Glyoxylate and dicarboxylate metabolism in unclassified Dialister (metagenomic species pangenome msp_1375)
Subsystem of Gut microbiome atlas model msp_1375, a genome-scale metabolic model of unclassified Dialister (metagenomic species pangenome msp_1375). It holds 4 reactions.
The model file names no subsystems; reactions are grouped by the subsystem or pathway that their identifiers have in BiGG, VMH, KEGG or MetaCyc, so a group may be only a fragment of its pathway.

1. glycine synthase, EC 2.1.2.10
   NAD + Glycine + Tetrahydrofolate <=> NADH + CO2 + NH3 + 5-10-Methylenetetrahydrofolate  (cytosol)

2. Glycol:NAD+ oxidoreductase, EC 1.1.1.77
   NAD + 1,2-Ethanediol <=> NADH + H+ + Glycolaldehyde  (cytosol)

3. D-Ribulose 1,5-bisphosphate carboxy-lyase (dimerizing), EC 4.1.1.39
   O2 + D-Ribulose 1,5-bisphosphate => 2 H+ + 3-Phosphoglycerate + 2-Phosphoglycolate  (cytosol)

4. 2-Phosphoglycolate phosphohydrolase, EC 3.1.3.18
   H2O + 2-Phosphoglycolate => Phosphate + H+ + Glycolate  (cytosol)